Pathway: Benzoate degradation - Barrientosiimonas endolithica
KEGG pathway bei00362
Organism: Barrientosiimonas endolithica (Prokaryotes > Bacteria > Actinomycetota > Barrientosiimonas)
The steps and any description are KEGG's general ones. This genome's genes are matched to them by orthology.
Class: Metabolism > Xenobiotics biodegradation and metabolism

[Catechol ortho-cleavage, catechol => 3-oxoadipate (module M00568, partly present)]
Step 1: Catechol => cis,cis-Muconate. Catechol + Oxygen <=> cis,cis-Muconate (R00817, EC 1.13.11.1). Catalysed by catechol 1,2-dioxygenase: GCM100_01540, catA (GCM100_37000).
Step 2: cis,cis-Muconate <=> (S)-5-Oxo-2,5-dihydrofuran-2-acetate. Reaction R06989. No gene is listed for this step.
Step 3: (S)-5-Oxo-2,5-dihydrofuran-2-acetate <=> 2-Oxo-2,3-dihydrofuran-5-acetate (R06990, EC 5.3.3.4). Catalysed by muconolactone D-isomerase: GCM100_36990.
Step 4: 2-Oxo-2,3-dihydrofuran-5-acetate => 3-Oxoadipate. Reaction R02991. No gene is listed for this step.

[Further reactions]
Cyclohexane-1-carboxylate => trans-4-Hydroxycyclohexanecarboxylate. Cyclohexane-1-carboxylate + 2 Reduced ferredoxin + Oxygen + 2 H+ <=> trans-4-Hydroxycyclohexanecarboxylate + 2 Oxidized ferredoxin + H2O (R13327, EC 1.14.15.40). Catalysed by 3-phenylpropionate/trans-cinnamate dioxygenase ferredoxin reductase component: GCM100_25730.
2-Maleylacetate => 3-Oxoadipate. 3-Oxoadipate + NAD+ <=> 2-Maleylacetate + NADH + H+ (R02988, EC 1.3.1.32). Catalysed by maleylacetate reductase: GCM100_01530.
3-Oxoadipyl-CoA => Succinyl-CoA + Acetyl-CoA. Succinyl-CoA + Acetyl-CoA <=> CoA + 3-Oxoadipyl-CoA (R00829, EC 2.3.1.16). Catalysed by acetyl-CoA acyltransferase: fadA (GCM100_14980).
2-Maleylacetate => 3-Oxoadipate. 3-Oxoadipate + NADP+ <=> 2-Maleylacetate + NADPH + H+ (R02989, EC 1.3.1.32). Catalysed by maleylacetate reductase: GCM100_01530.
Pimeloyl-CoA => 6-Carboxyhex-2-enoyl-CoA. Pimeloyl-CoA + NAD+ <=> 6-Carboxyhex-2-enoyl-CoA + NADH + H+ (R05311, EC 1.3.1.62). Catalysed by pimeloyl-CoA dehydrogenase large subunit: GCM100_07270.
3-Hydroxypimeloyl-CoA => 3-Oxopimeloyl-CoA. 3-Hydroxypimeloyl-CoA + NAD+ <=> 3-Oxopimeloyl-CoA + NADH + H+ (R05305, EC 1.1.1.35). Catalysed by 3-hydroxyacyl-CoA dehydrogenase / enoyl-CoA hydratase / 3-hydroxybutyryl-CoA epimerase: GCM100_05320.
3-Oxopimeloyl-CoA => Glutaryl-CoA. 3-Oxopimeloyl-CoA + CoA <=> Glutaryl-CoA + Acetyl-CoA (R05586, EC 2.3.1.16). Catalysed by acetyl-CoA acyltransferase: fadA.
Glutaryl-CoA => Crotonoyl-CoA. Glutaryl-CoA + Electron-transferring flavoprotein <=> Crotonoyl-CoA + Reduced electron-transferring flavoprotein + CO2 (R02488, EC 1.3.8.6). Catalysed by glutaryl-CoA dehydrogenase: GCM100_20910, GCM100_34060.
Crotonoyl-CoA => (S)-3-Hydroxybutanoyl-CoA. (S)-3-Hydroxybutanoyl-CoA <=> Crotonoyl-CoA + H2O (R03026, EC 4.2.1.17). Catalysed by enoyl-CoA hydratase: GCM100_09580; 3-hydroxyacyl-CoA dehydrogenase / enoyl-CoA hydratase / 3-hydroxybutyryl-CoA epimerase: GCM100_05320.
(S)-3-Hydroxybutanoyl-CoA => Acetoacetyl-CoA. (S)-3-Hydroxybutanoyl-CoA + NADP+ <=> Acetoacetyl-CoA + NADPH + H+ (R01976, EC 1.1.1.157). Catalysed by 3-hydroxybutyryl-CoA dehydrogenase: GCM100_00170, GCM100_09180, GCM100_38500.
Acetoacetyl-CoA => Acetyl-CoA. 2 Acetyl-CoA <=> CoA + Acetoacetyl-CoA (R00238, EC 2.3.1.16, 2.3.1.9). Catalysed by acetyl-CoA C-acetyltransferase: GCM100_05310, atoB (GCM100_05690), GCM100_09210, GCM100_28600, GCM100_37140; acetyl-CoA acyltransferase: fadA.
Benzoate => (1R,6S)-1,6-Dihydroxycyclohexa-2,4-diene-1-carboxylate. Benzoate + NADH + H+ + Oxygen <=> (1R,6S)-1,6-Dihydroxycyclohexa-2,4-diene-1-carboxylate + NAD+ (R05621, EC 1.14.12.10). Catalysed by benzoate/toluate 1,2-dioxygenase subunit alpha: GCM100_37030; benzoate/toluate 1,2-dioxygenase subunit beta: GCM100_37040; benzoate/toluate 1,2-dioxygenase reductase component: GCM100_37050, GCM100_37060.
Benzoate => (1R,6S)-1,6-Dihydroxycyclohexa-2,4-diene-1-carboxylate. Benzoate + NADPH + H+ + Oxygen <=> (1R,6S)-1,6-Dihydroxycyclohexa-2,4-diene-1-carboxylate + NADP+ (R05622, EC 1.14.12.10). Catalysed by benzoate/toluate 1,2-dioxygenase subunit alpha: GCM100_37030; benzoate/toluate 1,2-dioxygenase subunit beta: GCM100_37040; benzoate/toluate 1,2-dioxygenase reductase component: GCM100_37050, GCM100_37060.
2,6-Dihydroxybenzoate => Resorcinol. 2,6-Dihydroxybenzoate <=> Resorcinol + CO2 (R11353, EC 4.1.1.103). Catalysed by gamma-resorcylate decarboxylase: GCM100_26200.
